Glutathione metabolism - Streptomyces flavofungini
KEGG pathway sfp00480
Organism: Streptomyces flavofungini (Prokaryotes > Bacteria > Actinomycetota > Streptomyces)
The steps and any description are KEGG's general ones. This genome's genes are matched to them by orthology.
Class: Metabolism > Metabolism of other amino acids

Reactions
- L-Glutamate => gamma-L-Glutamyl-L-cysteine. ATP + L-Glutamate + L-Cysteine <=> ADP + Orthophosphate + gamma-L-Glutamyl-L-cysteine (R00894, EC 6.3.2.2). Catalysed by glutamate---cysteine ligase: egtA (QUY26_04210).
- 5-Oxoproline => L-Glutamate. ATP + 5-Oxoproline + 2 H2O <=> ADP + Orthophosphate + L-Glutamate (R00251, EC 3.5.2.9). Catalysed by 5-oxoprolinase (ATP-hydrolysing): QUY26_34205; 5-oxoprolinase (ATP-hydrolysing) subunit A: QUY26_34110.
- Glutathione => Glutathione disulfide. Hydrogen peroxide + 2 Glutathione <=> Glutathione disulfide + 2 H2O (R00274, EC 1.11.1.9). Catalysed by glutathione peroxidase: QUY26_37385.
- Glutathione => Cys-Gly + L-Glutamate. Glutathione + H2O <=> Cys-Gly + L-Glutamate (R00494, EC 3.4.19.13). Catalysed by gamma-glutamyltranspeptidase / glutathione hydrolase: QUY26_07065, ggt (QUY26_07200).
- Cys-Gly => Glycine + L-Cysteine. Cys-Gly + H2O <=> L-Cysteine + Glycine (R00899, EC 3.4.11.1, 3.4.11.2). Catalysed by leucyl aminopeptidase: QUY26_29225; aminopeptidase N: pepN (QUY26_25985), pepN (QUY26_26140), pepN (QUY26_30125).
- Glutathione + L-Amino acid => (5-L-Glutamyl)-L-amino acid + Cys-Gly. Glutathione + L-Amino acid <=> Cys-Gly + (5-L-Glutamyl)-L-amino acid (R01262, EC 2.3.2.2). Catalysed by gamma-glutamyltranspeptidase / glutathione hydrolase: QUY26_07065, ggt.
- R-S-Glutathione => R-S-Cysteinylglycine + L-Glutamate. R-S-Glutathione + H2O <=> R-S-Cysteinylglycine + L-Glutamate (R03916, EC 2.3.2.2). Catalysed by gamma-glutamyltranspeptidase / glutathione hydrolase: QUY26_07065, ggt.
- R-S-Cysteinylglycine => S-Substituted L-cysteine + Glycine. R-S-Cysteinylglycine + H2O <=> S-Substituted L-cysteine + Glycine (R04951, EC 3.4.11.1, 3.4.11.2). Catalysed by leucyl aminopeptidase: QUY26_29225; aminopeptidase N: pepN.
- NADP+ => NADPH. Isocitrate + NADP+ <=> 2-Oxoglutarate + CO2 + NADPH + H+ (R00267, EC 1.1.1.42). Catalysed by isocitrate dehydrogenase: QUY26_33155.
- NADP+ => NADPH. 6-Phospho-D-gluconate + NADP+ <=> D-Ribulose 5-phosphate + CO2 + NADPH + H+ (R01528, EC 1.1.1.44). Catalysed by 6-phosphogluconate dehydrogenase: gndA (QUY26_04660), gnd (QUY26_19585).
- NADP+ => NADPH. beta-D-Glucose 6-phosphate + NADP+ <=> D-Glucono-1,5-lactone 6-phosphate + NADPH + H+ (R02736, EC 1.1.1.363, 1.1.1.49). Catalysed by glucose-6-phosphate 1-dehydrogenase: zwf (QUY26_30665).
- L-Ornithine => Putrescine. L-Ornithine <=> Putrescine + CO2 (R00670, EC 4.1.1.17). Catalysed by ornithine decarboxylase: QUY26_01250.
- Putrescine => Spermidine. S-Adenosylmethioninamine + Putrescine <=> 5'-Methylthioadenosine + Spermidine (R01920, EC 2.5.1.16). Catalysed by spermidine synthase: QUY26_18255.
- Cadaverine => Aminopropylcadaverine. S-Adenosylmethioninamine + Cadaverine <=> 5'-Methylthioadenosine + Aminopropylcadaverine (R08359, EC 2.5.1.16). Catalysed by spermidine synthase: QUY26_18255.
